MapMan bin: Cell cycle organisation > organellar DNA replication > DNA recombination
Species: Anthoceros agrestis
Database: MapMan bin assignment (PLAZA 5.0)
Identifier: 13.5.7
Parent bin: Cell cycle organisation > organellar DNA replication
Child terms with annotated genes: Cell cycle organisation > organellar DNA replication > DNA recombination > recombination mediator (Whirly) (1); Cell cycle organisation > organellar DNA replication > DNA recombination > recombination mediator (RAD52) (1); Cell cycle organisation > organellar DNA replication > DNA recombination > Holliday junction resolvase (MOC1) (1)

Cell cycle organisation > organellar DNA replication > DNA recombination > recombination mediator (Whirly) (1):
- AagrBONN_evm.TU.Sc2ySwM_362.2726

Cell cycle organisation > organellar DNA replication > DNA recombination > recombination mediator (RAD52) (1):
- AagrBONN_evm.TU.Sc2ySwM_117.3205

Cell cycle organisation > organellar DNA replication > DNA recombination > Holliday junction resolvase (MOC1) (1):
AagrBONN_evm.TU.Sc2ySwM_228.3484
